External stimuli response > pathogen > pattern-triggered immunity (PTI) network > bacterial elicitor response > FLS2-BAK1 flagellin receptor complex
Cenchrus purpureus, MapMan bin assignment (PLAZA 5.0)

Identifier: 26.9.1.1.1
Parent bin: External stimuli response > pathogen > pattern-triggered immunity (PTI) network > bacterial elicitor response
Child terms with annotated genes: External stimuli response > pathogen > pattern-triggered immunity (PTI) network > bacterial elicitor response > FLS2-BAK1 flagellin receptor complex > flagellin receptor protein kinase component (FLS2) (2); External stimuli response > pathogen > pattern-triggered immunity (PTI) network > bacterial elicitor response > FLS2-BAK1 flagellin receptor complex > co-receptor kinase component (BAK1) (7); External stimuli response > pathogen > pattern-triggered immunity (PTI) network > bacterial elicitor response > FLS2-BAK1 flagellin receptor complex > dynamically associated protein kinase (BIK1) (1)

External stimuli response > pathogen > pattern-triggered immunity (PTI) network > bacterial elicitor response > FLS2-BAK1 flagellin receptor complex > flagellin receptor protein kinase component (FLS2) (2):
GWHGAORA021395, GWHGAORA063134

External stimuli response > pathogen > pattern-triggered immunity (PTI) network > bacterial elicitor response > FLS2-BAK1 flagellin receptor complex > co-receptor kinase component (BAK1) (7):
- GWHGAORA022716
- GWHGAORA012947
- GWHGAORA012897
- GWHGAORA061867
- GWHGAORA008506
- GWHGAORA061882
- GWHGAORA035977

External stimuli response > pathogen > pattern-triggered immunity (PTI) network > bacterial elicitor response > FLS2-BAK1 flagellin receptor complex > dynamically associated protein kinase (BIK1) (1):
GWHGAORA020322
